Organism: Microbacterium terrae. Proteins placed by automatic annotation (unreviewed entries).

Sub-pathway: UDP from UMP (UMPK route)
Step 1 of 1: UMP kinase (EC 2.7.4.22). Genes: pyrH (RS81_02302, A0A0M2H4R3)
  UMP + ATP = UDP + ADP [RHEA:24400]

Sub-pathway: CTP from UDP
Step 2 of 2: CTP synthase (glutamine hydrolyzing) (EC 6.3.4.2). Genes: pyrG (RS81_01358, A0A0M2H4A2)
  UTP + L-glutamine + ATP + H2O = CTP + L-glutamate + ADP + phosphate + 2 H(+) [RHEA:26426]
  UTP + NH4(+) + ATP = CTP + ADP + phosphate + 2 H(+) [RHEA:16597]
  L-glutamine + H2O = L-glutamate + NH4(+) [RHEA:15889]

Pathway: CTP biosynthesis via de novo pathway (pyrimidine metabolism) in Microbacterium terrae.
